Organism: Fusarium mundagurra. Proteins placed by automatic annotation (unreviewed entries).

Sub-pathway: 2-dehydro-3-deoxy-D-gluconate from pectin
Step 1 of 5: pectinesterase (EC 3.1.1.11). Genes: FMUND_3265 (A0A8H5Z322), FMUND_2750 (A0A8H5Z3M7)
  [(1->4)-alpha-D-galacturonosyl methyl ester](n) + n H2O = [(1->4)-alpha-D-galacturonosyl](n) + n methanol + n H(+) [RHEA:22380]

Not placed at a step:
Other members. Genes: FMUND_751 (A0A8H5Z7M3)

Pathway: pectin degradation (glycan metabolism) in Fusarium mundagurra.
